Organism: Chlamydomonas reinhardtii
Source: MapMan bin assignment (MapMan 3, JGI v5.5)

Subgroup 1 (2):
- CHLRE_12g488000v5 (uncharacterized protein)
- CHLRE_12g507051v5 (uncharacterized protein)

MapMan bin: minor CHO metabolism > others;major CHO metabolism > degradation > sucrose > invertases > vacuolar;major CHO metabolism
Parent bin: minor CHO metabolism > others;major CHO metabolism > degradation > sucrose > invertases
Child terms with annotated genes: minor CHO metabolism > others;major CHO metabolism > degradation > sucrose > invertases > vacuolar;major CHO metabolism > degradation (2)
